FMN biosynthesis in Oceanipulchritudo coccoides

Class: Cofactor biosynthesis. Proteins placed by automatic annotation (unreviewed entries).

Sub-pathway: FMN from riboflavin (ATP route)
Step 1 of 1: riboflavin kinase (EC 2.7.1.26); FAD synthase (EC 2.7.7.2). Genes: ribF (G0Q06_01755, A0A6B2LYQ6)
  riboflavin + ATP = FMN + ADP + H(+) [RHEA:14357]
  FMN + ATP + H(+) = FAD + diphosphate [RHEA:17237]
